L-proline degradation into L-glutamate in Flagellimonas chongwuensis

Class: Amino-acid degradation. Proteins placed by automatic annotation (unreviewed entries).

Sub-pathway: L-glutamate from L-proline
Step 2 of 2: L-glutamate gamma-semialdehyde dehydrogenase (EC 1.2.1.88). Genes: pruA (GUA46_15755, A0A850NMK7)
  L-glutamate 5-semialdehyde + NAD(+) + H2O = L-glutamate + NADH + 2 H(+) [RHEA:30235]
